L-methionine biosynthesis via de novo pathway in Machaerirhynchus nigripectus

Class: Amino-acid biosynthesis. Proteins placed by automatic annotation (unreviewed entries).

Sub-pathway: L-methionine from L-homocysteine (MetH route)
Step 1 of 1: methionine synthase (EC 2.1.1.13). Genes: Mtr_0 (MACNIG_R12886, A0A7K6IYZ0)
  (6S)-5-methyl-5,6,7,8-tetrahydrofolate + L-homocysteine = (6S)-5,6,7,8-tetrahydrofolate + L-methionine [RHEA:11172]

Not placed at a step:
Other members. Genes: Bhmt (MACNIG_R03955, A0A7K6IPX5)
